Erythritol degradation in Sedimentitalea nanhaiensis

Class: Carbohydrate metabolism. Proteins placed by automatic annotation (unreviewed entries).

Member: L-erythrulose-1-phosphate isomerase (EC 5.3.1.33). Genes: tpiA (SAMN05216236_102260, A0A1I6YKD7)
  L-erythrulose 1-phosphate = D-erythrulose 4-phosphate [RHEA:49588]
